# External stimuli response > symbiont > symbiosis signalling pathway > calcium cation channel (DMI1/Pollux/Castor)

Organism: Panicum hallii
Source: MapMan bin assignment (PLAZA 5.0)

Genes assigned to this bin (3):
- Pahal.5G075600
- Pahal.9G014700
- Pahal.9G595400

Identifier: 26.10.1.4
Parent bin: External stimuli response > symbiont > symbiosis signalling pathway
